Target: Lmo7
Organism: Mus musculus (translated from human by orthology)
Evidence: text mining, prediction, high-throughput screens or automatic expansion of pathway diagrams; not curated as such by hand
Identifier: A0T1J8

Text-mined or predicted regulation:
Phosphorylation at Ser813 by Csnk2a2 [KEA; PMID 17570479]
Phosphorylation at Ser890 by Prkca [KEA; PMID 17570479]
Phosphorylation at Ser982 by Cdk2 [KEA; PMID 17570479]; Gsk3b [KEA; PMID 17570479]; Mapk14 [KEA; PMID 17570479]
Phosphorylation at Ser1020 by Cdk2 [KEA; PMID 17570479]
Phosphorylation at Thr1042 by Cdk2 [KEA; PMID 17570479]; Mapk14 [KEA; PMID 17570479]
Phosphorylation at Ser1516 by Akt1 [KEA; PMID 17570479]; Prkca [KEA; PMID 17570479]; Rps6ka3 [KEA; PMID 17570479]
Phosphorylation at Ser1533 by Rps6ka3 [KEA; PMID 17570479]